EMBL GEMs Natronincola ferrireducens DSM 18346: Nitrogen metabolism
Organism: Natronincola ferrireducens DSM 18346
4 reactions and 5 genes.
The model file names no subsystems; reactions are grouped by the subsystem or pathway that their identifiers have in BiGG, VMH, KEGG or MetaCyc, so a group may be only a fragment of its pathway.

1. Allantoinase (ALLTN), EC 3.5.2.5
   Allantoin + H2O => Allantoate + H+  (cytosol)
   Genes: WP_090550739.1 or WP_090551102.1 or WP_090553401.1

2. Carbamate kinase (CBMKr), EC 2.7.2.2
   ATP + CO2 + Ammonium <=> ADP + Carbamoyl phosphate + 2 H+  (cytosol)
   Genes: WP_090553687.1 or WP_090553849.1

3. Nitrite Reductase (Menaquinole-8, periplasm) (NTRIR4pp)
   3 Menaquinol 8 [cytosol] + 2 H+ [periplasm] + Nitrite [periplasm] => 3 Menaquinone 8 [cytosol] + 2 H2O [periplasm] + Ammonium [periplasm]

4. Ureidoglycolate hydrolase (UGLYCH), EC 3.5.3.19
   2 H+ + H2O + (-)-Ureidoglycolate => CO2 + Glyoxylate + 2 Ammonium  (cytosol)